Clusters of the STRING functional association network
Organism: Sphaceloma murrayae
Each line gives the genes, then the name.

CAC42_3253 (Neutrophil cytosol factor 2); CAC42_6805 (PHB domain-containing protein); CAC42_2102 (Ferric/cupric reductase transmembrane component 1); CAC42_8010 (Uncharacterized protein); CAC42_4112 (Uncharacterized protein); CAC42_7045 (Superoxide-generating NADPH oxidase heavy chain subunit A); CAC42_7574 (Ferric reductase transmembrane component 1); CAC42_5344 (Ferric reductase transmembrane component 5); CAC42_5338 (La-related protein 1); CAC42_5429 (Uncharacterized protein); CAC42_2511 (Ferric reductase transmembrane component 1); CAC42_5576 (Ferric reductase transmembrane component 1); CAC42_5598 (Ferric reductase transmembrane component 5); CAC42_2773 (Uncharacterized protein); CAC42_3386 (Ferric/cupric reductase transmembrane component 1); CAC42_968 (Ferric/cupric reductase transmembrane component 1) -> FAD-binding domain, and Lamellipodium
CAC42_3253 (Neutrophil cytosol factor 2); CAC42_6805 (PHB domain-containing protein); CAC42_8010 (Uncharacterized protein); CAC42_7045 (Superoxide-generating NADPH oxidase heavy chain subunit A); CAC42_7574 (Ferric reductase transmembrane component 1); CAC42_5338 (La-related protein 1); CAC42_5429 (Uncharacterized protein); CAC42_2511 (Ferric reductase transmembrane component 1); CAC42_5598 (Ferric reductase transmembrane component 5); CAC42_3386 (Ferric/cupric reductase transmembrane component 1) -> FAD-binding domain, and Lamellipodium
CAC42_3253 (Neutrophil cytosol factor 2); CAC42_8010 (Uncharacterized protein); CAC42_7045 (Superoxide-generating NADPH oxidase heavy chain subunit A); CAC42_5429 (Uncharacterized protein); CAC42_2511 (Ferric reductase transmembrane component 1) -> FAD-binding 8, and PB1 domain
CAC42_6566 (Ferric/cupric reductase transmembrane component 1); CAC42_4216 (Uncharacterized protein); CAC42_6368 (Uncharacterized protein); CAC42_5722 (Uncharacterized protein); CAC42_1044 (Uncharacterized protein) -> Mixed, incl. Copper acquisition factor BIM1-like, and Ferric-chelate reductase (NADPH) activity
CAC42_1390 (DUF3074 domain-containing protein); CAC42_6789 (AN1-type zinc finger protein TMC1); CAC42_6820 (Uncharacterized protein); CAC42_3801 (Protein DGCR14); CAC42_1752 (DBR1 domain-containing protein); CAC42_2263 (Uncharacterized protein); CAC42_2307 (Uncharacterized protein); CAC42_4127 (Protein FAM214A); CAC42_4183 (Uncharacterized protein); CAC42_4294 (DNA_binding_1 domain-containing protein); CAC42_5075 (Protein RTF2); CAC42_2370 (Pre-mRNA-splicing factor cwf23); CAC42_7316 (Uncharacterized protein); CAC42_7773 (JmjC domain-containing protein); CAC42_5585 (Uncharacterized protein); CAC42_5570 (Uncharacterized protein); CAC42_5739 (J domain-containing protein); CAC42_2736 (DUF1691 domain-containing protein); CAC42_436 (Uncharacterized protein) -> Mixed, incl. post-mRNA release spliceosomal complex, and DnaJ domain, conserved site
CAC42_1390 (DUF3074 domain-containing protein); CAC42_6820 (Uncharacterized protein); CAC42_3801 (Protein DGCR14); CAC42_1752 (DBR1 domain-containing protein); CAC42_2307 (Uncharacterized protein); CAC42_4294 (DNA_binding_1 domain-containing protein); CAC42_5075 (Protein RTF2); CAC42_2370 (Pre-mRNA-splicing factor cwf23); CAC42_7773 (JmjC domain-containing protein); CAC42_5739 (J domain-containing protein); CAC42_436 (Uncharacterized protein) -> Mixed, incl. Spliceosomal complex disassembly, and post-mRNA release spliceosomal complex
CAC42_1390 (DUF3074 domain-containing protein); CAC42_3801 (Protein DGCR14); CAC42_2307 (Uncharacterized protein); CAC42_5075 (Protein RTF2); CAC42_7773 (JmjC domain-containing protein); CAC42_436 (Uncharacterized protein) -> Mixed, incl. Saf4/Yju2 protein, and DNA replication termination
CAC42_6820 (Uncharacterized protein); CAC42_1752 (DBR1 domain-containing protein); CAC42_4294 (DNA_binding_1 domain-containing protein); CAC42_2370 (Pre-mRNA-splicing factor cwf23); CAC42_5739 (J domain-containing protein) -> Mixed, incl. Cwf19-like protein, and Alkylated DNA binding
CAC42_4127 (Protein FAM214A); CAC42_4183 (Uncharacterized protein); CAC42_5585 (Uncharacterized protein); CAC42_5570 (Uncharacterized protein); CAC42_2736 (DUF1691 domain-containing protein) -> Mixed, incl. LMBR1-like membrane protein, and Positive regulation of cellular respiration
CAC42_6652 (Protein arginine N-methyltransferase 1); CAC42_2220 (Atx10homo_assoc domain-containing protein); CAC42_2221 (Palmitoyltransferase); CAC42_4275 (Uncharacterized protein); CAC42_4330 (Uncharacterized protein); CAC42_6443 (Dynactin, isoform); CAC42_4703 (Transcriptional activator protein UGA3); CAC42_7611 (Vacuolar protein 8); CAC42_6039 (MYND-type domain-containing protein); CAC42_6113 (Valine--tRNA ligase, mitochondrial 1); CAC42_1795 (Palmitoyltransferase); CAC42_1863 (MARVEL domain-containing protein); CAC42_2430 (Palmitoyltransferase); CAC42_7877 (Acetolactate synthase small subunit, mitochondrial); CAC42_5590 (Palmitoyltransferase); CAC42_5885 (Palmitoyltransferase) -> Mixed, incl. DHHC palmitoyltransferase, and Protein-membrane adaptor activity
CAC42_2220 (Atx10homo_assoc domain-containing protein); CAC42_2221 (Palmitoyltransferase); CAC42_4275 (Uncharacterized protein); CAC42_4330 (Uncharacterized protein); CAC42_7611 (Vacuolar protein 8); CAC42_6039 (MYND-type domain-containing protein); CAC42_1795 (Palmitoyltransferase); CAC42_1863 (MARVEL domain-containing protein); CAC42_2430 (Palmitoyltransferase); CAC42_5590 (Palmitoyltransferase); CAC42_5885 (Palmitoyltransferase) -> Mixed, incl. DHHC palmitoyltransferase, and MYND finger
CAC42_4275 (Uncharacterized protein); CAC42_7611 (Vacuolar protein 8); CAC42_1795 (Palmitoyltransferase); CAC42_2430 (Palmitoyltransferase); CAC42_5590 (Palmitoyltransferase); CAC42_5885 (Palmitoyltransferase) -> DHHC palmitoyltransferase, and Armadillo
CAC42_1408 (Uncharacterized protein); CAC42_2110 (Uncharacterized protein); CAC42_4853 (Uncharacterized protein); CAC42_6145 (Uncharacterized protein); CAC42_490 (Uncharacterized protein) -> Mixed, incl. Coenzyme A transport, and Cactus-binding C-terminus of cactin protein
CAC42_6889 (Retrograde regulation protein 2); CAC42_1639 (UPF0061 protein); CAC42_2610 (Uncharacterized protein); CAC42_2105 (Dihydrolipoyl dehydrogenase); CAC42_5469 (Uncharacterized protein); CAC42_4607 (Uncharacterized protein); CAC42_8078 (Oligosaccharide translocation protein RFT1); CAC42_2999 (Pyr_redox_2 domain-containing protein); CAC42_3084 (External alternative NAD(P)H-ubiquinone oxidoreductase B1, mitochondri); CAC42_17 (Pyr_redox_2 domain-containing protein); CAC42_5286 (External alternative NAD(P)H-ubiquinone oxidoreductase B1, mitochondri); CAC42_2549 (Mitochondrial oxaloacetate transport protein); CAC42_5868 (Thiamine_BP domain-containing protein) -> NADH oxidation, and Peroxiredoxin-like 2A/B/C
CAC42_2999 (Pyr_redox_2 domain-containing protein); CAC42_3084 (External alternative NAD(P)H-ubiquinone oxidoreductase B1, mitochondri); CAC42_17 (Pyr_redox_2 domain-containing protein); CAC42_5286 (External alternative NAD(P)H-ubiquinone oxidoreductase B1, mitochondri); CAC42_2549 (Mitochondrial oxaloacetate transport protein) -> Alternative NADH dehydrogenase
CAC42_4461 (G protein-coupled receptor GPR1); CAC42_3063 (NEDD8-specific protease 2); CAC42_5291 (NEDD8-activating enzyme E1 regulatory subunit); CAC42_2987 (Uncharacterized protein); CAC42_2854 (E2_bind domain-containing protein) -> Protein neddylation, and NEDD8-specific protease 1/2-like
CAC42_1639 (UPF0061 protein); CAC42_2610 (Uncharacterized protein); CAC42_5469 (Uncharacterized protein); CAC42_4607 (Uncharacterized protein); CAC42_5868 (Thiamine_BP domain-containing protein) -> Peroxiredoxin-like 2A/B/C, and Protein adenylylation
CAC42_6570 (DUF1279 domain-containing protein); CAC42_6748 (Endoplasmic reticulum membrane protein 65); CAC42_2126 (Uncharacterized protein); CAC42_2146 (Glyco_hydro_79C domain-containing protein); CAC42_2243 (PSP1 C-terminal domain-containing protein); CAC42_603 (SUN domain-containing protein); CAC42_8200 (Uncharacterized protein); CAC42_4394 (Uncharacterized protein); CAC42_4609 (GAF domain-containing protein); CAC42_4695 (Uncharacterized protein); CAC42_7216 (RING-CH-type domain-containing protein); CAC42_8037 (Uncharacterized protein); CAC42_3059 (Uncharacterized protein); CAC42_3154 (Thioredoxin-like protein 1); CAC42_6275 (Uncharacterized protein); CAC42_2531 (Uncharacterized protein); CAC42_2540 (OHCU_decarbox domain-containing protein); CAC42_7443 (RING-type domain-containing protein); CAC42_7549 (Uncharacterized protein); CAC42_7768 (AB hydrolase-1 domain-containing protein); CAC42_7869 (Mitochondrial glycine transporter); CAC42_7893 (Uncharacterized protein); CAC42_5787 (Uncharacterized protein); CAC42_1111 (Jacalin-type lectin domain-containing protein); CAC42_1174 (Uncharacterized protein); CAC42_1186 (Uncharacterized protein); CAC42_1528 (Apoptosis-inducing factor A); CAC42_497 (Uncharacterized protein) -> Mostly uncharacterized, incl. Sulfur compound transmembrane transporter activity, and Thioredoxin-disulfide reductase activity
CAC42_2126 (Uncharacterized protein); CAC42_2146 (Glyco_hydro_79C domain-containing protein); CAC42_8200 (Uncharacterized protein); CAC42_4394 (Uncharacterized protein); CAC42_4609 (GAF domain-containing protein); CAC42_7216 (RING-CH-type domain-containing protein); CAC42_8037 (Uncharacterized protein); CAC42_3059 (Uncharacterized protein); CAC42_6275 (Uncharacterized protein); CAC42_2531 (Uncharacterized protein); CAC42_2540 (OHCU_decarbox domain-containing protein); CAC42_7869 (Mitochondrial glycine transporter); CAC42_7893 (Uncharacterized protein); CAC42_1111 (Jacalin-type lectin domain-containing protein); CAC42_1186 (Uncharacterized protein); CAC42_497 (Uncharacterized protein) -> Mostly uncharacterized, incl. S-adenosyl-L-methionine transport, and Thioester transport
CAC42_2126 (Uncharacterized protein); CAC42_2146 (Glyco_hydro_79C domain-containing protein); CAC42_8200 (Uncharacterized protein); CAC42_4394 (Uncharacterized protein); CAC42_4609 (GAF domain-containing protein); CAC42_3059 (Uncharacterized protein); CAC42_497 (Uncharacterized protein) -> Mixed, incl. Thioester transport, and GAF domain
CAC42_7216 (RING-CH-type domain-containing protein); CAC42_8037 (Uncharacterized protein); CAC42_6275 (Uncharacterized protein); CAC42_7869 (Mitochondrial glycine transporter); CAC42_7893 (Uncharacterized protein); CAC42_1186 (Uncharacterized protein) -> Mixed, incl. S-adenosyl-L-methionine transport, and Positive regulation of response to oxidative stress
CAC42_4695 (Uncharacterized protein); CAC42_3154 (Thioredoxin-like protein 1); CAC42_7549 (Uncharacterized protein); CAC42_5787 (Uncharacterized protein); CAC42_1174 (Uncharacterized protein) -> Thioredoxin-disulfide reductase activity, and Mitochondrial carrier protein
CAC42_6602 (RGS domain-containing protein); CAC42_2155 (Uncharacterized protein); CAC42_5446 (Uncharacterized protein); CAC42_7281 (DENN domain-containing protein); CAC42_7813 (Fungal_trans domain-containing protein) -> Mixed, incl. uDENN domain, and Regulator of G protein signalling domain
CAC42_1442 (Uncharacterized protein); CAC42_2652 (Uncharacterized protein); CAC42_2025 (Queuine tRNA-ribosyltransferase-like protein); CAC42_8146 (Transmembrane 9 superfamily member); CAC42_4088 (Methylthioribose-1-phosphate isomerase); CAC42_4106 (Uncharacterized protein); CAC42_658 (Transmembrane 9 superfamily member); CAC42_7145 (Uncharacterized protein); CAC42_7644 (Uncharacterized protein); CAC42_6248 (MFS domain-containing protein); CAC42_1792 (Uncharacterized protein); CAC42_7464 (Phosphoribosylformylglycinamidine synthase); CAC42_3330 (Nodulin-like domain-containing protein) -> Mixed, incl. Nonaspanin (TM9SF), and Glycosyl hydrolase family 12
CAC42_2025 (Queuine tRNA-ribosyltransferase-like protein); CAC42_8146 (Transmembrane 9 superfamily member); CAC42_658 (Transmembrane 9 superfamily member); CAC42_7145 (Uncharacterized protein); CAC42_6248 (MFS domain-containing protein); CAC42_1792 (Uncharacterized protein); CAC42_3330 (Nodulin-like domain-containing protein) -> Mixed, incl. Nonaspanin (TM9SF), and Spermine/spermidine synthase domain
CAC42_1442 (Uncharacterized protein); CAC42_2652 (Uncharacterized protein); CAC42_4088 (Methylthioribose-1-phosphate isomerase); CAC42_4106 (Uncharacterized protein); CAC42_7644 (Uncharacterized protein); CAC42_7464 (Phosphoribosylformylglycinamidine synthase) -> Glycosyl hydrolase family 12, and TRP channels
CAC42_1367 (Uncharacterized protein); CAC42_6844 (Guanine nucleotide-binding protein subunit beta); CAC42_6843 (Uncharacterized protein); CAC42_2177 (Uncharacterized protein); CAC42_8275 (Uncharacterized protein); CAC42_653 (Uncharacterized protein); CAC42_4164 (Uncharacterized protein); CAC42_4386 (Uncharacterized protein); CAC42_4284 (Uncharacterized protein); CAC42_4525 (Uncharacterized protein); CAC42_109 (Uncharacterized protein); CAC42_4977 (Uncharacterized protein); CAC42_3919 (Uncharacterized protein); CAC42_3587 (Uncharacterized protein); CAC42_1803 (Uncharacterized protein); CAC42_3408 (Uncharacterized protein); CAC42_404 (Uncharacterized protein) -> Mixed, incl. RAC1 GTPase cycle, and Telomere Extension By Telomerase
CAC42_6844 (Guanine nucleotide-binding protein subunit beta); CAC42_6843 (Uncharacterized protein); CAC42_8275 (Uncharacterized protein); CAC42_653 (Uncharacterized protein); CAC42_4386 (Uncharacterized protein); CAC42_4284 (Uncharacterized protein); CAC42_4525 (Uncharacterized protein); CAC42_109 (Uncharacterized protein); CAC42_3587 (Uncharacterized protein); CAC42_1803 (Uncharacterized protein); CAC42_3408 (Uncharacterized protein) -> Mixed, incl. RAC1 GTPase cycle, and Telomere Extension By Telomerase
CAC42_6844 (Guanine nucleotide-binding protein subunit beta); CAC42_8275 (Uncharacterized protein); CAC42_4284 (Uncharacterized protein); CAC42_4525 (Uncharacterized protein); CAC42_3587 (Uncharacterized protein); CAC42_3408 (Uncharacterized protein) -> RAC1 GTPase cycle, and Telomere Extension By Telomerase
CAC42_1367 (Uncharacterized protein); CAC42_2177 (Uncharacterized protein); CAC42_4164 (Uncharacterized protein); CAC42_4977 (Uncharacterized protein); CAC42_3919 (Uncharacterized protein); CAC42_404 (Uncharacterized protein) -> Mostly uncharacterized, incl. Collagen formation
CAC42_4078 (Uncharacterized protein); CAC42_6932 (Letm1 RBD domain-containing protein); CAC42_3122 (Protein FMP32, mitochondrial); CAC42_50 (Protein EFR3); CAC42_18 (Zinc finger with UFM1-specific peptidase domain protein); CAC42_2449 (CRAL-TRIO domain-containing protein isoform B) -> Mixed, incl. LETM1/MDM38-like, and Coiled-coil domain-containing protein 90-like
CAC42_6591 (MFS domain-containing protein); CAC42_1687 (High-affinity nicotinic acid transporter); CAC42_1684 (Uncharacterized protein); CAC42_2019 (High-affinity nicotinic acid transporter); CAC42_756 (MFS domain-containing protein); CAC42_4153 (High-affinity nicotinic acid transporter); CAC42_4132 (Uncharacterized protein); CAC42_4445 (High-affinity nicotinic acid transporter); CAC42_4361 (MFS domain-containing protein); CAC42_69 (MFS domain-containing protein); CAC42_4754 (MFS domain-containing protein); CAC42_7228 (MFS domain-containing protein); CAC42_6901 (MFS domain-containing protein); CAC42_6917 (MFS domain-containing protein); CAC42_3206 (MFS domain-containing protein); CAC42_3864 (MFS domain-containing protein); CAC42_3579 (MFS domain-containing protein); CAC42_6315 (MFS domain-containing protein); CAC42_5118 (High-affinity nicotinic acid transporter); CAC42_5194 (High-affinity nicotinic acid transporter); CAC42_5303 (High-affinity nicotinic acid transporter); CAC42_2397 (Uncharacterized protein); CAC42_2553 (MFS domain-containing protein); CAC42_7514 (MFS domain-containing protein); CAC42_5515 (Uncharacterized protein); CAC42_5799 (MFS domain-containing protein); CAC42_2901 (High-affinity nicotinic acid transporter); CAC42_2936 (MFS domain-containing protein); CAC42_2776 (MFS domain-containing protein); CAC42_3323 (MFS domain-containing protein); CAC42_904 (MFS domain-containing protein); CAC42_1561 (MFS domain-containing protein); CAC42_1609 (MFS domain-containing protein); CAC42_530 (MFS domain-containing protein) -> Monobactam biosynthesis, and Gluconeogenesis
CAC42_6591 (MFS domain-containing protein); CAC42_1687 (High-affinity nicotinic acid transporter); CAC42_1684 (Uncharacterized protein); CAC42_2019 (High-affinity nicotinic acid transporter); CAC42_756 (MFS domain-containing protein); CAC42_4153 (High-affinity nicotinic acid transporter); CAC42_4445 (High-affinity nicotinic acid transporter); CAC42_4754 (MFS domain-containing protein); CAC42_6901 (MFS domain-containing protein); CAC42_6917 (MFS domain-containing protein); CAC42_3206 (MFS domain-containing protein); CAC42_3864 (MFS domain-containing protein); CAC42_3579 (MFS domain-containing protein); CAC42_6315 (MFS domain-containing protein); CAC42_5118 (High-affinity nicotinic acid transporter); CAC42_5194 (High-affinity nicotinic acid transporter); CAC42_5303 (High-affinity nicotinic acid transporter); CAC42_2397 (Uncharacterized protein); CAC42_2553 (MFS domain-containing protein); CAC42_7514 (MFS domain-containing protein); CAC42_5515 (Uncharacterized protein); CAC42_5799 (MFS domain-containing protein); CAC42_2901 (High-affinity nicotinic acid transporter); CAC42_2936 (MFS domain-containing protein); CAC42_2776 (MFS domain-containing protein); CAC42_904 (MFS domain-containing protein); CAC42_1561 (MFS domain-containing protein); CAC42_1609 (MFS domain-containing protein); CAC42_530 (MFS domain-containing protein) -> Monobactam biosynthesis, and Gluconeogenesis
CAC42_6591 (MFS domain-containing protein); CAC42_1687 (High-affinity nicotinic acid transporter); CAC42_1684 (Uncharacterized protein); CAC42_2019 (High-affinity nicotinic acid transporter); CAC42_756 (MFS domain-containing protein); CAC42_4445 (High-affinity nicotinic acid transporter); CAC42_6901 (MFS domain-containing protein); CAC42_6917 (MFS domain-containing protein); CAC42_3206 (MFS domain-containing protein); CAC42_3579 (MFS domain-containing protein); CAC42_6315 (MFS domain-containing protein); CAC42_5118 (High-affinity nicotinic acid transporter); CAC42_5194 (High-affinity nicotinic acid transporter); CAC42_5303 (High-affinity nicotinic acid transporter); CAC42_2397 (Uncharacterized protein); CAC42_2553 (MFS domain-containing protein); CAC42_5515 (Uncharacterized protein); CAC42_5799 (MFS domain-containing protein); CAC42_2901 (High-affinity nicotinic acid transporter); CAC42_2776 (MFS domain-containing protein); CAC42_904 (MFS domain-containing protein); CAC42_1561 (MFS domain-containing protein); CAC42_1609 (MFS domain-containing protein); CAC42_530 (MFS domain-containing protein) -> Monobactam biosynthesis, and Gluconeogenesis
CAC42_2019 (High-affinity nicotinic acid transporter); CAC42_756 (MFS domain-containing protein); CAC42_4445 (High-affinity nicotinic acid transporter); CAC42_6901 (MFS domain-containing protein); CAC42_6917 (MFS domain-containing protein); CAC42_3206 (MFS domain-containing protein); CAC42_3579 (MFS domain-containing protein); CAC42_6315 (MFS domain-containing protein); CAC42_5118 (High-affinity nicotinic acid transporter); CAC42_5194 (High-affinity nicotinic acid transporter); CAC42_5303 (High-affinity nicotinic acid transporter); CAC42_5515 (Uncharacterized protein); CAC42_5799 (MFS domain-containing protein); CAC42_2776 (MFS domain-containing protein); CAC42_904 (MFS domain-containing protein); CAC42_1609 (MFS domain-containing protein); CAC42_530 (MFS domain-containing protein) -> Monobactam biosynthesis, and Gluconeogenesis
CAC42_4445 (High-affinity nicotinic acid transporter); CAC42_6901 (MFS domain-containing protein); CAC42_6917 (MFS domain-containing protein); CAC42_3579 (MFS domain-containing protein); CAC42_6315 (MFS domain-containing protein); CAC42_5194 (High-affinity nicotinic acid transporter); CAC42_5303 (High-affinity nicotinic acid transporter); CAC42_904 (MFS domain-containing protein); CAC42_1609 (MFS domain-containing protein); CAC42_530 (MFS domain-containing protein) -> Monobactam biosynthesis, and Gluconeogenesis
CAC42_4445 (High-affinity nicotinic acid transporter); CAC42_6901 (MFS domain-containing protein); CAC42_3579 (MFS domain-containing protein); CAC42_5194 (High-affinity nicotinic acid transporter); CAC42_1609 (MFS domain-containing protein) -> Feruloyl esterase activity, and Monobactam biosynthesis
CAC42_2019 (High-affinity nicotinic acid transporter); CAC42_756 (MFS domain-containing protein); CAC42_3206 (MFS domain-containing protein); CAC42_5515 (Uncharacterized protein); CAC42_5799 (MFS domain-containing protein) -> Monobactam biosynthesis, and Sugar (and other) transporter
CAC42_6497 (Regulatory protein cys-3); CAC42_1344 (WD repeat protein iqw1); CAC42_6823 (PCI domain-containing protein); CAC42_1640 (WD repeat-containing protein 21); CAC42_6875 (DNA damage-binding protein CMR1); CAC42_1631 (PCI domain-containing protein); CAC42_648 (UBIQUITIN_CONJUGAT_2 domain-containing protein); CAC42_6365 (Uncharacterized protein); CAC42_4400 (COP9 signalosome complex subunit 2); CAC42_4553 (E3 ubiquitin ligase complex SCF subunit sconC); CAC42_4600 (Uncharacterized protein); CAC42_4782 (Cullin-1); CAC42_7107 (26S proteasome regulatory subunit rpn-8); CAC42_8025 (Uncharacterized protein); CAC42_8131 (E3 ubiquitin-protein ligase RBX1); CAC42_3013 (CULLIN_2 domain-containing protein); CAC42_3961 (UBIQUITIN_CONJUGAT_2 domain-containing protein); CAC42_5127 (COP9 signalosome complex subunit 4); CAC42_6297 (COP9 signalosome complex subunit 5b); CAC42_5198 (F-box domain-containing protein); CAC42_5325 (CPSF_A domain-containing protein); CAC42_6025 (Cullin-associated NEDD8-dissociated protein 1); CAC42_2473 (Defective in cullin neddylation protein); CAC42_2407 (Uncharacterized protein); CAC42_1919 (Uncharacterized protein); CAC42_7298 (F-box/WD repeat-containing protein 7); CAC42_7539 (LEC14B protein); CAC42_7967 (WD_REPEATS_REGION domain-containing protein); CAC42_5557 (F-box/WD repeat-containing protein 11); CAC42_5899 (Uncharacterized protein); CAC42_1252 (Transcription initiation factor TFIID subunit 5); CAC42_1495 (Cullin-3) -> cullin-RING ubiquitin ligase complex, and COP9 signalosome
CAC42_1687 (High-affinity nicotinic acid transporter); CAC42_1684 (Uncharacterized protein); CAC42_2397 (Uncharacterized protein); CAC42_2553 (MFS domain-containing protein); CAC42_2901 (High-affinity nicotinic acid transporter); CAC42_1561 (MFS domain-containing protein) -> Feruloyl esterase activity, and Gluconeogenesis
